Pathway: Two-component system - Cellulomonas chengniuliangii
KEGG pathway cche02020
Organism: Cellulomonas chengniuliangii (Prokaryotes > Bacteria > Actinomycetota > Cellulomonas)
Genes are placed on KEGG's reference pathway by orthology. The organism may not use every step.
Class: Environmental Information Processing > Signal transduction

Interactions and regulation (reference wiring, genes placed by orthology)
  Key: -> activation, -| inhibition, => induced expression, =| repressed expression, --- binding, -+- dissociation, ..> indirect effect, -/- lost interaction, ... state change.
  Orthophosphate is linked to NP064_02805 [senX3] (relation type not given)
  NP064_02805 [senX3] -> NP064_02810 [regX3] (phosphorylation)
  NP064_02810 [regX3] => NP064_15180 [ALP]; pstS; NP064_02805 [senX3]
  Potassium cation -> NP064_12625 [kdpD]
  NP064_12625 [kdpD] -> NP064_12620 [kdpE] (phosphorylation)
  NP064_12620 [kdpE] => kdpA; kdpB; kdpC
  CO is linked to NP064_05565 [devS] (relation type not given)
  NP064_05565 [devS] -> NP064_05560 [devR] (phosphorylation)
  Nitric oxide is linked to NP064_05565 [devS] (relation type not given)
  mtrB -> mtrA (phosphorylation)
  mtrA => dnaA
  NP064_10415 [glnD] -> NP064_10420 [glnB]
  the complex of NP064_03370 [cheA] + NP064_00675 [mcp] group (NP064_00675 [mcp], NP064_03390 [mcp], NP064_06320 [mcp], NP064_06375 [mcp], NP064_13235 [mcp]) + NP064_03375 [cheW] -> NP064_03405 [cheY]/NP064_03415 [cheY]; NP064_03395 [cheB] (phosphorylation)
  NP064_03395 [cheB] -| NP064_00675 [mcp] group (demethylation)
  NP064_03400 [cheR] -> NP064_00675 [mcp] group (methylation)

Genes
  NP064_15180: alkaline phosphatase [K01077; EC 3.1.3.1]
  NP064_02805: ATP-binding protein [K07768; EC 2.7.13.3]
  NP064_02810: response regulator transcription factor [K07776]
  pstS (NP064_02815): phosphate ABC transporter substrate-binding protein PstS [K02040]
  NP064_03215: flagellin [K02406]
  NP064_03210: sigma-70 family RNA polymerase sigma factor [K02405]
  whiG (NP064_10335): RNA polymerase sigma factor WhiG [K02405]
  NP064_03305: motility protein A [K02556]
  NP064_12625: DUF4118 domain-containing protein [K07646; EC 2.7.13.3]
  NP064_12620: response regulator transcription factor [K07667]
  kdpA (NP064_12640): potassium-transporting ATPase subunit KdpA [K01546]
  kdpB (NP064_12635): potassium-transporting ATPase subunit KdpB [K01547; EC 7.2.2.6]
  kdpC (NP064_12630): potassium-transporting ATPase subunit KdpC [K01548]
  NP064_09445: COX15/CtaA family protein [K02259; EC 1.17.99.9]
  NP064_04495: trypsin-like peptidase domain-containing protein [K08372; EC 3.4.21.-]
  NP064_14065: trypsin-like peptidase domain-containing protein [K08372; EC 3.4.21.-]
  mtrB (NP064_11770): MtrAB system histidine kinase MtrB [K07654; EC 2.7.13.3]
  mtrA (NP064_11775): MtrAB system response regulator MtrA [K07670]
  dnaA (NP064_00005): chromosomal replication initiator protein DnaA [K02313]
  NP064_05780: metal ABC transporter substrate-binding protein [K11601]
  NP064_05785: metal ABC transporter ATP-binding protein [K11603; EC 7.2.2.5]
  NP064_05790: metal ABC transporter permease [K11602]
  NP064_14120: D-alanyl-D-alanine carboxypeptidase family protein [K07260; EC 3.4.17.14]
  NP064_14440: NAD-dependent malic enzyme [K00027; EC 1.1.1.38]
  NP064_06885: nitrate reductase subunit alpha [K00370; EC 1.7.5.1, 1.7.99.-]
  narH (NP064_06880): nitrate reductase subunit beta [K00371; EC 1.7.5.1, 1.7.99.-]
  narI (NP064_06870): respiratory nitrate reductase subunit gamma [K00374; EC 1.7.5.1, 1.7.99.-]
  narJ (NP064_06875): nitrate reductase molybdenum cofactor assembly chaperone [K00373]
  csrA (NP064_03365): carbon storage regulator CsrA [K03563]
  NP064_02350: response regulator transcription factor [K07693]
  NP064_02370: response regulator [K07693]
  NP064_05565: GAF domain-containing protein [K07682; EC 2.7.13.3]
  NP064_05560: response regulator transcription factor [K07695]
  NP064_11570: hypothetical protein [K02651]
  NP064_11585: ATPase, T2SS/T4P/T4SS family [K02283; EC 7.4.2.8]
  NP064_14420: TadA family conjugal transfer-associated ATPase [K02283; EC 7.4.2.8]
  NP064_11580: type II secretion system F family protein [K12510]
  NP064_14415: hypothetical protein [K12510]
  NP064_11575: type II secretion system F family protein [K12511]
  NP064_14410: type II secretion system F family protein [K12511]
  NP064_10415: [protein-PII] uridylyltransferase [K00990; EC 2.7.7.59]
  NP064_10420: P-II family nitrogen regulator [K04751]
  glnA (NP064_06300): type I glutamate--ammonia ligase [K01915; EC 6.3.1.2]
  glnA (NP064_06475): type I glutamate--ammonia ligase [K01915; EC 6.3.1.2]
  NP064_01340: acetyl-CoA C-acetyltransferase [K00626; EC 2.3.1.9]
  NP064_05060: acetyl-CoA C-acetyltransferase [K00626; EC 2.3.1.9]
  NP064_03400: protein-glutamate O-methyltransferase CheR [K00575; EC 2.1.1.80]
  NP064_00675: methyl-accepting chemotaxis protein [K03406]
  NP064_03390: methyl-accepting chemotaxis protein [K03406]
  NP064_06320: methyl-accepting chemotaxis protein [K03406]
  NP064_06375: methyl-accepting chemotaxis protein [K03406]
  NP064_13235: methyl-accepting chemotaxis protein [K03406]
  NP064_03375: chemotaxis protein CheW [K03408]
  NP064_03370: chemotaxis protein CheA [K03407; EC 2.7.13.3]
  NP064_03405: response regulator [K03413]
  NP064_03415: response regulator [K03413]
  NP064_03395: chemotaxis response regulator protein-glutamate methylesterase [K03412; EC 3.1.1.61, 3.5.1.44]
  NP064_02200: TRAP transporter substrate-binding protein [K11688]
  NP064_02205: TRAP transporter small permease [K11689]
  NP064_02210: TRAP transporter large permease [K11690]
  NP064_14740: Crp/Fnr family transcriptional regulator [K10914]
  glsA (NP064_13150): glutaminase A [K01425; EC 3.5.1.2]
  NP064_05585: cytochrome ubiquinol oxidase subunit I [K00425; EC 7.1.1.7]
  cydB (NP064_05580): cytochrome d ubiquinol oxidase subunit II [K00426; EC 7.1.1.7]
  NP064_00260: low molecular weight phosphotyrosine protein phosphatase [K25307; EC 3.1.3.48]
  NP064_12095: UDP-N-acetylglucosamine 2-epimerase [K01791; EC 5.1.3.14]
  NP064_00065: glycoside hydrolase family 9 protein [K01179; EC 3.2.1.4]
  NP064_01395: glycoside hydrolase family 6 protein [K01179; EC 3.2.1.4]
  NP064_01400: glycoside hydrolase family 6 protein [K01179; EC 3.2.1.4]
  NP064_10495: glycoside hydrolase family 9 protein [K01179; EC 3.2.1.4]
  NP064_13275: glycoside hydrolase family 6 protein [K01179; EC 3.2.1.4]
  NP064_08395: glycoside hydrolase family 6 protein [K19668; EC 3.2.1.91]
